Glutathione metabolism - Antarcticirhabdus aurantiaca
KEGG pathway jav00480
Organism: Antarcticirhabdus aurantiaca (Prokaryotes > Bacteria > Alphaproteobacteria > Antarcticirhabdus)
Projected from a reference pathway through KEGG orthologs, so not all of it need apply to this organism.
Class: Metabolism > Metabolism of other amino acids

Glutathione biosynthesis, glutamate => glutathione (module M00118, complete in this genome)
1) L-Glutamate => gamma-L-Glutamyl-L-cysteine. ATP + L-Glutamate + L-Cysteine <=> ADP + Orthophosphate + gamma-L-Glutamyl-L-cysteine (R00894, EC 6.3.2.2). Catalysed by glutamate---cysteine ligase: OXU80_22685.
2) gamma-L-Glutamyl-L-cysteine => Glutathione. ATP + gamma-L-Glutamyl-L-cysteine + Glycine <=> ADP + Orthophosphate + Glutathione (R00497, EC 6.3.2.3). Catalysed by glutathione synthase: gshB (OXU80_04875).

Further reactions
- 5-Oxoproline => L-Glutamate. ATP + 5-Oxoproline + 2 H2O <=> ADP + Orthophosphate + L-Glutamate (R00251, EC 3.5.2.9). Catalysed by 5-oxoprolinase (ATP-hydrolysing): OXU80_09405; 5-oxoprolinase (ATP-hydrolysing) subunit A: OXU80_06940.
- NADPH + Glutathione disulfide => NADP+ + Glutathione. 2 Glutathione + NADP+ <=> Glutathione disulfide + NADPH + H+ (R00115, EC 1.8.1.7). Catalysed by glutathione reductase (NADPH): gor (OXU80_10790).
- Glutathione => Cys-Gly + L-Glutamate. Glutathione + H2O <=> Cys-Gly + L-Glutamate (R00494, EC 3.4.19.13). Catalysed by gamma-glutamyltranspeptidase / glutathione hydrolase: ggt (OXU80_20940).
- Cys-Gly => Glycine + L-Cysteine. Cys-Gly + H2O <=> L-Cysteine + Glycine (R00899, EC 3.4.11.1, 3.4.11.2). Catalysed by leucyl aminopeptidase: OXU80_07985, OXU80_09625; aminopeptidase N: pepN (OXU80_17610).
- Glutathione + L-Amino acid => (5-L-Glutamyl)-L-amino acid + Cys-Gly. Glutathione + L-Amino acid <=> Cys-Gly + (5-L-Glutamyl)-L-amino acid (R01262, EC 2.3.2.2). Catalysed by gamma-glutamyltranspeptidase / glutathione hydrolase: ggt.
- RX + Glutathione => R-S-Glutathione. RX + Glutathione <=> Halide + R-S-Glutathione (R03522, EC 2.5.1.18). Catalysed by glutathione S-transferase: OXU80_03235, OXU80_04855, OXU80_05880, OXU80_10170, OXU80_10490, OXU80_17120, OXU80_23395, OXU80_27875, OXU80_28080, OXU80_28515.
- R-S-Glutathione => R-S-Cysteinylglycine + L-Glutamate. R-S-Glutathione + H2O <=> R-S-Cysteinylglycine + L-Glutamate (R03916, EC 2.3.2.2). Catalysed by gamma-glutamyltranspeptidase / glutathione hydrolase: ggt.
- R-S-Cysteinylglycine => S-Substituted L-cysteine + Glycine. R-S-Cysteinylglycine + H2O <=> S-Substituted L-cysteine + Glycine (R04951, EC 3.4.11.1, 3.4.11.2). Catalysed by leucyl aminopeptidase: OXU80_07985, OXU80_09625; aminopeptidase N: pepN.
- Glutathione <=> Cys-Gly + 5-Oxoproline (R11861, EC 4.3.2.7). Catalysed by glutathione-specific gamma-glutamylcyclotransferase: OXU80_06485.
- Glutathione => Glutathione disulfide. 2 Glutathione + ROOH <=> Glutathione disulfide + H2O + ROH (R12578, EC 1.11.1.27). Catalysed by glutaredoxin/glutathione-dependent peroxiredoxin: OXU80_20360.
- NADP+ => NADPH. Isocitrate + NADP+ <=> 2-Oxoglutarate + CO2 + NADPH + H+ (R00267, EC 1.1.1.42). Catalysed by isocitrate dehydrogenase: OXU80_10975.
- NADP+ => NADPH. 6-Phospho-D-gluconate + NADP+ <=> D-Ribulose 5-phosphate + CO2 + NADPH + H+ (R01528, EC 1.1.1.44). Catalysed by 6-phosphogluconate dehydrogenase: gndA (OXU80_02380), gnd (OXU80_15445).
- NADP+ => NADPH. beta-D-Glucose 6-phosphate + NADP+ <=> D-Glucono-1,5-lactone 6-phosphate + NADPH + H+ (R02736, EC 1.1.1.363, 1.1.1.49). Catalysed by glucose-6-phosphate 1-dehydrogenase: zwf (OXU80_00860), zwf (OXU80_21235).
- L-Ornithine => Putrescine. L-Ornithine <=> Putrescine + CO2 (R00670, EC 4.1.1.17). Catalysed by ornithine decarboxylase: odc2 (OXU80_08640), OXU80_16935.

Modules complete in this genome
- Glutathione biosynthesis, glutamate => glutathione (M00118)
